Flavobacterium ginsenosidimutans YTB16

Carbohydrate-active enzymes of this genome, by CAZy family (locus or protein name [GenBank protein]).
Taxonomy ID: 687844
Lineage: cellular organisms; Bacteria; Pseudomonadati; FCB group; Bacteroidota/Chlorobiota group; Bacteroidota; Flavobacteriia; Flavobacteriales; Flavobacteriaceae; Flavobacterium
Glycoside Hydrolases (GH) in 154 proteins; GlycosylTransferases (GT) in 68 proteins; Polysaccharide Lyases (PL) in 9 proteins; Carbohydrate Esterases (CE) in 13 proteins; Carbohydrate-Binding Modules (CBM) in 28 proteins

GH1
  V6624_22610 [WXK49815.1]
GH2
  V6624_14180 [WXK48173.1]
  V6624_19670 [WXK49243.1]
  V6624_19600 [WXK49229.1]
  V6624_00880 [WXK50191.1]
  V6624_13840 (GalA) [WXK48106.1]
  V6624_19150 [WXK49140.1]
  V6624_11120 [WXK52182.1]
  V6624_19280 [WXK49166.1]
  V6624_19595 [WXK49228.1]
  V6624_17565 [WXK48833.1]
  V6624_17710 [WXK48862.1]
GH2+CBM57+CBM97
  V6624_19155 [WXK49141.1]
GH3
  V6624_22425 [WXK49778.1]
  V6624_13805 [WXK48099.1]
  V6624_17760 [WXK48872.1]
  V6624_11145 [WXK52187.1]
  V6624_04070 [WXK50818.1]
  V6624_17915 [WXK48902.1]
  V6624_07000 [WXK51374.1]
  V6624_13165 (BglX) [WXK47971.1]
  V6624_17750 [WXK48870.1]
  V6624_11135 [WXK52185.1]
  V6624_23170 (BglX) [WXK49924.1]
  V6624_19050 [WXK49121.1]
GH5
  V6624_23155 [WXK49921.1]
  V6624_23090 [WXK49908.1]
  V6624_14170 [WXK48171.1]
  V6624_11150 [WXK52188.1]
GH8
  V6624_09920 [WXK51947.1]
GH9
  V6624_21085 [WXK49518.1]
GH10
  V6624_04510 [WXK50901.1]
GH10+CBM4
  V6624_04460 [WXK50892.1]
GH13
  V6624_12905 [WXK47919.1]
  V6624_07905 [WXK51552.1]
  V6624_08940 [WXK51754.1]
  V6624_04775 [WXK50947.1]
  V6624_07910 [WXK51553.1]
GH13+CBM26
  V6624_08950 [WXK51756.1]
GH16
  V6624_13170 (fragment) [WXK47972.1]
  V6624_07015 [WXK51377.1]
GH16+CBM102+CBM102+CBM102+CBM108+CBM32
  V6624_19530 [WXK49216.1]
GH18
  V6624_21910 [WXK49678.1]
GH18+CBM6
  V6624_19520 [WXK49214.1]
GH18+GH18
  V6624_20825 (ChiA) [WXK49469.1]
GH20
  V6624_19070 [WXK49124.1]
  V6624_22375 [WXK49768.1]
  V6624_20830 [WXK49470.1]
  V6624_11615 [WXK52280.1]
GH23+CBM50+CBM50+CBM50
  V6624_10140 [WXK51990.1]
GH25
  V6624_01500 [WXK50311.1]
GH26
  V6624_17180 [WXK48757.1]
  V6624_23150 [WXK49920.1]
  V6624_23125 [WXK49915.1]
GH27
  V6624_19665 [WXK49242.1]
  V6624_23095 [WXK49909.1]
GH28
  V6624_19850 [WXK49279.1]
  V6624_19805 [WXK49270.1]
  V6624_19355 [WXK49181.1]
  V6624_17545 [WXK48829.1]
  V6624_19210 [WXK49152.1]
  V6624_17550 [WXK48830.1]
GH29
  V6624_19060 [WXK49122.1]
  V6624_19120 [WXK49134.1]
GH30
  V6624_07025 [WXK51379.1]
  V6624_19675 [WXK49244.1]
  V6624_07020 [WXK51378.1]
  V6624_07005 [WXK51375.1]
  V6624_19680 [WXK49245.1]
  V6624_07030 [WXK51380.1]
GH31
  V6624_11125 [WXK52183.1]
  V6624_17050 [WXK48738.1]
GH32
  V6624_15860 [WXK48506.1]
  V6624_15840 [WXK48502.1]
GH33
  V6624_19030 [WXK49117.1]
  V6624_19170 [WXK49144.1]
GH35
  V6624_19065 [WXK49123.1]
  V6624_04455 [WXK50891.1]
GH36
  V6624_21130 (fragment) [WXK49527.1]
GH39
  V6624_11140 [WXK52186.1]
GH43
  V6624_14185 [WXK48174.1]
  V6624_14175 [WXK48172.1]
  V6624_22520 [WXK49797.1]
  V6624_16255 [WXK48583.1]
  V6624_04230 [WXK50848.1]
  V6624_09390 [WXK51841.1]
  V6624_09400 [WXK51843.1]
  V6624_09410 [WXK51845.1]
  V6624_14195 [WXK48176.1]
  V6624_09395 [WXK51842.1]
  V6624_04500 [WXK50900.1]
  V6624_19205 [WXK49151.1]
  V6624_13175 [WXK47973.1]
GH43+CBM91
  V6624_10680 [WXK52097.1]
  V6624_19815 [WXK49272.1]
GH43+GH43
  V6624_19660 [WXK49241.1]
GH51
  V6624_17540 [WXK48828.1]
  V6624_09405 [WXK51844.1]
  V6624_09380 [WXK51839.1]
GH53
  V6624_17715 [WXK48863.1]
  V6624_17720 [WXK48864.1]
GH55
  V6624_01015 [WXK50216.1]
GH64+CBM13+CBM6
  V6624_19525 [WXK49215.1]
GH65
  V6624_07880 [WXK51547.1]
GH67
  V6624_04530 [WXK50904.1]
GH73+CBM50
  V6624_04960 [WXK50980.1]
GH78
  V6624_19295 [WXK49169.1]
  V6624_19195 [WXK49149.1]
  V6624_19175 [WXK49145.1]
GH88
  V6624_02580 [WXK50523.1]
  V6624_19590 [WXK49227.1]
GH89
  V6624_17610 [WXK48842.1]
GH92
  V6624_17595 [WXK48839.1]
  V6624_19055 [WXK52433.1]
  V6624_02890 [WXK52400.1]
  V6624_19100 [WXK49130.1]
  V6624_17590 [WXK48838.1]
GH95
  V6624_11160 [WXK52190.1]
  V6624_17535 [WXK48827.1]
  V6624_19185 [WXK49147.1]
GH97
  V6624_23160 [WXK49922.1]
  V6624_11130 [WXK52184.1]
  V6624_20155 [WXK49340.1]
  V6624_07885 [WXK51548.1]
  V6624_08945 [WXK51755.1]
  V6624_04225 [WXK50847.1]
GH99
  V6624_20160 [WXK49341.1]
GH105
  V6624_19820 [WXK49273.1]
  V6624_19825 [WXK49274.1]
GH106
  V6624_19275 [WXK49165.1]
GH109
  V6624_02775 [WXK50562.1]
GH115
  V6624_04515 [WXK50902.1]
GH125
  V6624_17615 [WXK48843.1]
GH127
  V6624_19255 [WXK49161.1]
  V6624_09385 [WXK51840.1]
GH128+CBM6
  V6624_20540 [WXK49414.1]
GH130
  V6624_20080 [WXK49325.1]
  V6624_23135 [WXK49917.1]
  V6624_19090 [WXK49128.1]
  V6624_12910 [WXK47920.1]
  V6624_05235 [WXK51033.1]
GH137
  V6624_19285 [WXK49167.1]
GH138
  V6624_19160 [WXK49142.1]
GH139
  V6624_19265 [WXK49163.1]
GH140
  V6624_19215 [WXK49153.1]
GH141
  V6624_19350 [WXK49180.1]
GH142
  V6624_19180 [WXK49146.1]
GH143
  V6624_19200 [WXK49150.1]
GH144
  V6624_13155 [WXK47969.1]
GH146
  V6624_04240 [WXK50850.1]
GH171
  V6624_22410 [WXK49775.1]
  V6624_22365 [WXK49766.1]
GT2
  V6624_01545 [WXK50319.1]
  V6624_09635 [WXK51890.1]
  V6624_03410 [WXK50687.1]
  V6624_12460 [WXK47831.1]
  V6624_12470 [WXK52420.1]
  V6624_14320 [WXK48199.1]
  V6624_09845 [WXK51932.1]
  V6624_02225 [WXK50454.1]
  V6624_01630 [WXK50336.1]
  V6624_22165 [WXK49727.1]
  V6624_08000 [WXK51571.1]
  V6624_03425 [WXK50690.1]
  V6624_22155 [WXK49725.1]
  V6624_02715 [WXK50550.1]
  V6624_00560 [WXK50129.1]
  V6624_03405 [WXK50686.1]
  V6624_22530 [WXK49799.1]
  V6624_13465 [WXK48031.1]
  V6624_23335 [WXK49957.1]
  V6624_09875 [WXK51938.1]
  V6624_12030 [WXK52360.1]
  V6624_16110 [WXK48554.1]
  V6624_01635 (fragment) [WXK50337.1]
  V6624_01615 [WXK50333.1]
GT4
  V6624_01695 [WXK50349.1]
  V6624_09855 [WXK51934.1]
  V6624_22180 [WXK49730.1]
  V6624_01535 [WXK50317.1]
  V6624_09865 [WXK51936.1]
  V6624_01710 [WXK50352.1]
  V6624_20085 [WXK49326.1]
  V6624_01690 [WXK50348.1]
  V6624_14125 [WXK48162.1]
  V6624_01095 [WXK50232.1]
  V6624_22190 [WXK49732.1]
  V6624_17450 [WXK48810.1]
  V6624_22175 [WXK49729.1]
  V6624_20950 (BshA) [WXK49493.1]
  V6624_01530 [WXK50316.1]
  V6624_01565 [WXK50323.1]
  V6624_22200 [WXK49734.1]
GT5
  V6624_10900 (fragment) [WXK52139.1]
  V6624_17065 [WXK48741.1]
GT9
  V6624_09805 (fragment) [WXK51924.1]
  V6624_06240 [WXK51224.1]
  V6624_12465 [WXK47832.1]
  V6624_17650 [WXK48850.1]
GT19
  V6624_07735 (LpxB) [WXK51519.1]
GT28
  V6624_05785 (MurG) [WXK51138.1]
GT30
  V6624_06170 [WXK51212.1]
GT32
  V6624_22210 (fragment) [WXK49736.1]
  V6624_01625 [WXK50335.1]
GT47
  V6624_01550 [WXK50320.1]
GT51
  V6624_11755 (MtgA) [WXK52307.1]
  V6624_10515 [WXK52064.1]
  V6624_07200 (PbpC) [WXK51412.1]
  V6624_10875 [WXK52134.1]
GT119
  V6624_05790 [WXK51139.1]
  V6624_07615 (RodA) [WXK51495.1]
GTnc
  V6624_01560 [WXK50322.1]
  V6624_01120 [WXK50237.1]
  V6624_12100 [WXK52373.1]
  V6624_01620 [WXK50334.1]
  V6624_01610 [WXK50332.1]
  V6624_07125 [WXK51398.1]
  V6624_03420 [WXK50689.1]
  V6624_02475 [WXK50503.1]
  V6624_22205 [WXK49735.1]
PL1
  V6624_19225 [WXK49155.1]
  V6624_19235 [WXK49157.1]
  V6624_19260 [WXK49162.1]
  V6624_13660 [WXK48070.1]
  V6624_12750 [WXK47888.1]
PL1+CBM77
  V6624_08865 [WXK51739.1]
PL10+CE8
  V6624_19810 (PelA) [WXK49271.1]
PL29
  V6624_19570 [WXK49223.1]
PL36
  V6624_15010 [WXK48337.1]
CE4
  V6624_06700 [WXK51314.1]
  V6624_09600 [WXK51883.1]
CE8
  V6624_19250 [WXK49160.1]
CE9
  V6624_22485 (NagA) [WXK49790.1]
CE11
  V6624_16180 [WXK48568.1]
CE12
  V6624_19800 [WXK49269.1]
CE14
  V6624_21775 (Bshb1) [WXK49652.1]
CE19
  V6624_19190 [WXK49148.1]
CE20
  V6624_19270 [WXK49164.1]
  V6624_04450 [WXK50890.1]
  V6624_11155 [WXK52189.1]
  V6624_23175 [WXK49925.1]
CBM48+GH13
  V6624_17055 (GlgB) [WXK48739.1]
CBM50
  V6624_01255 [WXK50264.1]
  V6624_20705 [WXK49445.1]
CBM50+CBM50
  V6624_04750 (fragment) [WXK50942.1]
CBM50+CBM50+CBM50
  V6624_02785 [WXK50564.1]
CBM50+CBM50+CBM50+CBM50
  V6624_02790 [WXK50565.1]
CBM88
  V6624_04215 [WXK50845.1]
CBM98
  V6624_20175 [WXK49344.1]
CBM98+CBM48+GH13
  V6624_07845 [WXK51540.1]
CBMnc
  V6624_19085 [WXK49127.1]
  V6624_17455 [WXK48811.1]